Tetrahydrofolate biosynthesis in Erysiphe neolycopersici

Class: Cofactor biosynthesis. Proteins placed by automatic annotation (unreviewed entries).

Sub-pathway: 4-aminobenzoate from chorismate
Step 1 of 2: aminodeoxychorismate synthase (EC 2.6.1.85). Genes: OnM2_016025 (A0A420I4Y2)
  chorismate + L-glutamine = 4-amino-4-deoxychorismate + L-glutamate [RHEA:11672]

Sub-pathway: 7,8-dihydrofolate from 2-amino-4-hydroxy-6-hydroxymethyl-7,8-dihydropteridine diphosphate and 4-aminobenzoate
Step 1 of 2: dihydropteroate synthase (EC 2.5.1.15); 2-amino-4-hydroxy-6-hydroxymethyldihydropteridine diphosphokinase (EC 2.7.6.3); dihydroneopterin aldolase (EC 4.1.2.25). Genes: OnM2_045027 (A0A420HUK7)
  (7,8-dihydropterin-6-yl)methyl diphosphate + 4-aminobenzoate = 7,8-dihydropteroate + diphosphate [RHEA:19949]
  6-hydroxymethyl-7,8-dihydropterin + ATP = (7,8-dihydropterin-6-yl)methyl diphosphate + AMP + H(+) [RHEA:11412]
  7,8-dihydroneopterin = 6-hydroxymethyl-7,8-dihydropterin + glycolaldehyde [RHEA:10540]

Not placed at a step:
Other members. Genes: OnM2_088055 (A0A420HDL3)
